Organism: Octadecabacter ascidiaceicola. Proteins placed by automatic annotation (unreviewed entries).

Member: tRNA (guanine(46)-N(7))-methyltransferase (EC 2.1.1.33). Genes: trmB (OCA8868_03127, A0A238KQF8)
  guanosine(46) in tRNA + S-adenosyl-L-methionine = N(7)-methylguanosine(46) in tRNA + S-adenosyl-L-homocysteine [RHEA:42708]

Pathway: N(7)-methylguanine-tRNA biosynthesis (trna modification) in Octadecabacter ascidiaceicola.
